Pathway: Pentose phosphate pathway - Weissella jogaejeotgali
KEGG pathway wjo00030
Organism: Weissella jogaejeotgali (Prokaryotes > Bacteria > Bacilli > Weissella)
Projected from a reference pathway through KEGG orthologs, so not all of it need apply to this organism.
Only part of this genome's gene assignments is listed here.
Class: Metabolism > Carbohydrate metabolism

The pentose phosphate pathway is a process of glucose turnover that produces NADPH as reducing equivalents and pentoses as essential parts of nucleotides. There are two different phases in the pathway. One is irreversible oxidative phase in which glucose-6P is converted to ribulose-5P by oxidative decarboxylation, and NADPH is generated. The other is reversible non-oxidative phase in which phosphorylated sugars are interconverted to generate xylulose-5P, ribulose-5P, and ribose-5P. Phosphoribosyl pyrophosphate (PRPP) formed from ribose-5P is an activated compound used in the biosynthesis of histidine and purine/pyrimidine nucleotides. This pathway map also shows the Entner-Doudoroff pathway where 6-P-gluconate is dehydrated and then cleaved into pyruvate and glyceraldehyde-3P.

Pentose phosphate pathway, oxidative phase, glucose-6P => ribulose-5P (module M00006, complete in this genome)
(1) beta-D-Glucose 6-phosphate => D-Glucono-1,5-lactone 6-phosphate. beta-D-Glucose 6-phosphate + NADP+ <=> D-Glucono-1,5-lactone 6-phosphate + NADPH + H+ (R02736, EC 1.1.1.363, 1.1.1.49). Catalysed by glucose-6-phosphate 1-dehydrogenase: FOL01_0273. Alternatively: beta-D-Glucose 6-phosphate + NAD+ <=> D-Glucono-1,5-lactone 6-phosphate + NADH + H+ (R10907, EC 1.1.1.363). Catalysed by glucose-6-phosphate 1-dehydrogenase: FOL01_0273.
(2) D-Glucono-1,5-lactone 6-phosphate => 6-Phospho-D-gluconate. D-Glucono-1,5-lactone 6-phosphate + H2O <=> 6-Phospho-D-gluconate (R02035, EC 3.1.1.31). Catalysed by 6-phosphogluconolactonase: FOL01_1269.
(3) 6-Phospho-D-gluconate => D-Ribulose 5-phosphate. 6-Phospho-D-gluconate + NADP+ <=> D-Ribulose 5-phosphate + CO2 + NADPH + H+ (R01528, EC 1.1.1.44). Catalysed by 6-phosphogluconate dehydrogenase: FOL01_0185, FOL01_0266. Alternatively: 6-Phospho-D-gluconate + NAD+ <=> D-Ribulose 5-phosphate + CO2 + NADH + H+ (R10221, EC 1.1.1.343). Catalysed by 6-phosphogluconate dehydrogenase: FOL01_0185, FOL01_0266.

Pentose phosphate pathway, archaea, fructose-6P => ribose-5P (module M00580, complete in this genome)
(1) D-Fructose 6-phosphate <=> D-arabino-Hex-3-ulose 6-phosphate. D-arabino-Hex-3-ulose 6-phosphate <=> D-Fructose 6-phosphate (R05339, EC 5.3.1.27). Catalysed by 6-phospho-3-hexuloisomerase: FOL01_0738.
(2) D-arabino-Hex-3-ulose 6-phosphate <=> D-Ribulose 5-phosphate. D-Ribulose 5-phosphate + Formaldehyde <=> D-arabino-Hex-3-ulose 6-phosphate (R05338, EC 4.1.2.43). Catalysed by 3-hexulose-6-phosphate synthase: FOL01_0737.
(3) D-Ribulose 5-phosphate <=> D-Ribose 5-phosphate. D-Ribose 5-phosphate <=> D-Ribulose 5-phosphate (R01056, EC 5.3.1.6). Catalysed by ribose 5-phosphate isomerase A: FOL01_0558, FOL01_0609, FOL01_1836.

Pentose phosphate pathway (Pentose phosphate cycle) (module M00004, partly present)
(1) beta-D-Glucose 6-phosphate => D-Glucono-1,5-lactone 6-phosphate. Reaction R02736 (FOL01_0273), as in step 1 of module M00006. Alternatively: Reaction R10907 (FOL01_0273), as in step 1 of module M00006.
(2) D-Glucono-1,5-lactone 6-phosphate => 6-Phospho-D-gluconate. Reaction R02035 (FOL01_1269), as in step 2 of module M00006.
(3) 6-Phospho-D-gluconate => D-Ribulose 5-phosphate. Reaction R01528 (FOL01_0185, FOL01_0266), as in step 3 of module M00006. Alternatively: Reaction R10221 (FOL01_0185, FOL01_0266), as in step 3 of module M00006.
(4) D-Ribulose 5-phosphate <=> D-Xylulose 5-phosphate (R01529, EC 5.1.3.1). Catalysed by ribulose-phosphate 3-epimerase: FOL01_1384.
(5) From the product of step 3: D-Ribulose 5-phosphate <=> D-Ribose 5-phosphate. Reaction R01056 (FOL01_0558, FOL01_0609, FOL01_1836), as in step 3 of module M00580.
(6) D-Ribose 5-phosphate + D-Xylulose 5-phosphate <=> Sedoheptulose 7-phosphate + D-Glyceraldehyde 3-phosphate. Reaction R01641.
(7) Sedoheptulose 7-phosphate + D-Glyceraldehyde 3-phosphate <=> D-Erythrose 4-phosphate + D-Fructose 6-phosphate. Reaction R08575.
(8) D-Erythrose 4-phosphate + D-Xylulose 5-phosphate <=> D-Fructose 6-phosphate + D-Glyceraldehyde 3-phosphate. Reaction R01067.
(9) D-Fructose 6-phosphate <=> alpha-D-Glucose 6-phosphate. alpha-D-Glucose 6-phosphate <=> D-Fructose 6-phosphate (R13199, EC 5.3.1.9). Catalysed by glucose-6-phosphate isomerase: FOL01_0486.
(10) alpha-D-Glucose 6-phosphate <=> beta-D-Glucose 6-phosphate (R02739, EC 5.3.1.9). Catalysed by glucose-6-phosphate isomerase: FOL01_0486.

Further reactions
- D-Fructose 1,6-bisphosphate <=> D-Glyceraldehyde 3-phosphate. D-Fructose 1,6-bisphosphate <=> Glycerone phosphate + D-Glyceraldehyde 3-phosphate (R01068, EC 4.1.2.13). Catalysed by fructose-bisphosphate aldolase, class II: FOL01_0244.
- 2-Dehydro-3-deoxy-6-phospho-D-gluconate <=> D-Glyceraldehyde 3-phosphate + Pyruvate (R05605, EC 4.1.2.14). Catalysed by 2-dehydro-3-deoxyphosphogluconate aldolase / (4S)-4-hydroxy-2-oxoglutarate aldolase: FOL01_0739.
- D-Ribose 5-phosphate <=> 5-Phospho-alpha-D-ribose 1-diphosphate. ATP + D-Ribose 5-phosphate <=> AMP + 5-Phospho-alpha-D-ribose 1-diphosphate (R01049, EC 2.7.6.1). Catalysed by ribose-phosphate pyrophosphokinase: FOL01_0277, FOL01_0651.
- 2-Dehydro-3-deoxy-D-gluconate => 2-Dehydro-3-deoxy-6-phospho-D-gluconate. ATP + 2-Dehydro-3-deoxy-D-gluconate <=> ADP + 2-Dehydro-3-deoxy-6-phospho-D-gluconate (R01541, EC 2.7.1.45). Catalysed by 2-dehydro-3-deoxygluconokinase: FOL01_0736.
- D-Xylulose 5-phosphate => D-Glyceraldehyde 3-phosphate. D-Xylulose 5-phosphate + Orthophosphate <=> Acetyl phosphate + D-Glyceraldehyde 3-phosphate + H2O (R01621, EC 4.1.2.9). Catalysed by xylulose-5-phosphate/fructose-6-phosphate phosphoketolase: FOL01_1794.
- alpha-D-Glucose 6-phosphate <=> beta-D-Fructose 6-phosphate (R02740, EC 5.3.1.9). Catalysed by glucose-6-phosphate isomerase: FOL01_0486.
- D-Gluconic acid => 6-Phospho-D-gluconate. ATP + D-Gluconic acid <=> ADP + 6-Phospho-D-gluconate (R01737, EC 2.7.1.12). Catalysed by gluconokinase: FOL01_0680.
- D-Ribose <=> D-Ribose 5-phosphate. ATP + D-Ribose <=> ADP + D-Ribose 5-phosphate (R01051, EC 2.7.1.15). Catalysed by ribokinase: FOL01_0555, FOL01_0653.
- alpha-D-Ribose 1-phosphate <=> D-Ribose 5-phosphate (R01057, EC 5.4.2.2). Catalysed by phosphoglucomutase: FOL01_0610.
- Deoxyribose <=> 2-Deoxy-D-ribose 5-phosphate. 2-Deoxy-D-ribose 5-phosphate + ADP <=> Deoxyribose + ATP (R02750, EC 2.7.1.15). Catalysed by ribokinase: FOL01_0555, FOL01_0653.

Modules complete in this genome
- PRPP biosynthesis, ribose-5P => PRPP (M00005)
- Pentose phosphate pathway, oxidative phase, glucose-6P => ribulose-5P (M00006)
- Pentose phosphate pathway, archaea, fructose-6P => ribose-5P (M00580)
